NAD(+) biosynthesis in Chlamydomonas schloesseri

Class: Cofactor biosynthesis. Proteins placed by automatic annotation (unreviewed entries).

Sub-pathway: NAD(+) from deamido-NAD(+) (L-Gln route)
Step 1 of 1: NAD(+) synthase (glutamine-hydrolyzing) (EC 6.3.5.1). Genes: HYH02_006100 (A0A836B636)
  deamido-NAD(+) + L-glutamine + ATP + H2O = L-glutamate + AMP + diphosphate + NAD(+) + H(+) [RHEA:24384]

Sub-pathway: iminoaspartate from L-aspartate (oxidase route)
Step 1 of 1: L-aspartate oxidase (EC 1.4.3.16). Genes: HYH02_001682 (A0A835WTP2)
  L-aspartate + O2 = iminosuccinate + H2O2 [RHEA:25876]

Sub-pathway: nicotinate D-ribonucleotide from quinolinate
Step 1 of 1: nicotinate-nucleotide diphosphorylase (carboxylating) (EC 2.4.2.19). Genes: HYH02_014551 (A0A835VTY8)
  nicotinate beta-D-ribonucleotide + CO2 + diphosphate = quinolinate + 5-phospho-alpha-D-ribose 1-diphosphate + 2 H(+) [RHEA:12733]

Not placed at a step:
Other members. Genes: HYH02_011273 (A0A835T2H7), HYH02_006798 (A0A835WII0), HYH02_006804 (A0A835WJ83), HYH02_006801 (A0A835WJG5), HYH02_008995 (A0A836B0P0)
